MapMan bin: RNA biosynthesis > organelle machinery > RNA polymerase activities > plastid-encoded RNA polymerase (PEP) complex > essential co-factor components > component PAP8/TAC6
Species: Brassica napus
Database: MapMan bin assignment (PLAZA 5.0)
Identifier: 15.6.1.2.2.8
Parent bin: RNA biosynthesis > organelle machinery > RNA polymerase activities > plastid-encoded RNA polymerase (PEP) complex > essential co-factor components

Genes assigned to this bin (4):
- C08p20930
- A06p17690
- C05p20590
- A08p28910
